Organism: Pneumocystis carinii B80. Proteins placed by automatic annotation (unreviewed entries).

Sub-pathway: D-ribose 5-phosphate from D-ribulose 5-phosphate (non-oxidative stage)
Step 1 of 1: ribose-5-phosphate isomerase (EC 5.3.1.6). Genes: T552_01477 (A0A0W4ZKF5)
  aldehydo-D-ribose 5-phosphate = D-ribulose 5-phosphate [RHEA:14657]

Sub-pathway: D-ribulose 5-phosphate from D-glucose 6-phosphate (oxidative stage)
Step 1 of 3: glucose-6-phosphate dehydrogenase (NADP(+)) (EC 1.1.1.49); glucose-6-phosphate dehydrogenase [NAD(P)(+)] (EC 1.1.1.363). Genes: T552_01376 (A0A0W4ZM38)
  D-glucose 6-phosphate + NADP(+) = 6-phospho-D-glucono-1,5-lactone + NADPH + H(+) [RHEA:15841]
Step 2 of 3: 6-phosphogluconolactonase (EC 3.1.1.31). Genes: T552_01103 (A0A0W4ZNF0)
  6-phospho-D-glucono-1,5-lactone + H2O = 6-phospho-D-gluconate + H(+) [RHEA:12556]
Step 3 of 3: phosphogluconate dehydrogenase (NADP(+)-dependent, decarboxylating) (EC 1.1.1.44). Genes: T552_04082 (A0A0W4ZPG2)
  6-phospho-D-gluconate + NADP(+) = D-ribulose 5-phosphate + CO2 + NADPH [RHEA:10116]

Sub-pathway: D-xylulose 5-phosphate from D-ribulose 5-phosphate (non-oxidative stage)
Step 1 of 1: ribulose-phosphate 3-epimerase (EC 5.1.3.1). Genes: T552_01626 (A0A0W4ZJ27)
  D-ribulose 5-phosphate = D-xylulose 5-phosphate [RHEA:13677]

Pathway: pentose phosphate pathway (carbohydrate degradation) in Pneumocystis carinii B80.
